SBML model, repository biomodels-net/path2models: Osteoclast differentiation

Organism: Homo sapiens
Annotated as: KEGG hsa04380, GO:0030316

Model of “Osteoclast differentiation” in “Homo sapiens (human)”
The osteoclasts, multinucleared cells originating from the hematopoietic monocyte-macrophage lineage, are responsible for bone resorption. Osteoclastogenesis is mainly regulated by signaling pathways activated by RANK and immune receptors, whose ligands are expressed on the surface of osteoblasts. Signaling from RANK changes gene expression patterns through transcription factors like NFATc1 and characterizes the active osteoclast.
Original Entry
KGML comment: “Creation date: Jan 6, 2011 14:12:02 +0900 (GMT+09:00)”
KGML version was: 0.71

Compartments: Osteoclast differentiation (size 1)

Species
- CSF1R: symbol qual_CSF1R; KEGG hsa:1436; GeneID 1436; OMIM:164770; Ensembl ENSG00000182578; UniProt P07333 CSF1R; hgnc HGNC:2433; EC 2.7.10.1. Original Kegg Entry Description for “CSF1R, C-FMS, CD115, CSFR, FIM2, FMS”: colony stimulating factor 1 receptor (EC:2.7.10.1)
- TRAF: symbol qual_TRAF; KEGG hsa:7186; KEGG hsa:7189; GeneID 7186; GeneID 7189; OMIM:601895; OMIM:602355; Ensembl ENSG00000127191; Ensembl ENSG00000175104. Original Kegg Entry Description for “TRAF2, MGC:45012, TRAP, TRAP3”: TNF receptor-associated factor 2 Description for “TRAF6, MGC:3310, RNF85”: TNF receptor-associated factor 6
- TNFRSF11A: symbol qual_TNFRSF11A; KEGG hsa:8792; GeneID 8792; OMIM:603499; Ensembl ENSG00000141655; UniProt Q9Y6Q6 TNFRSF11A; hgnc HGNC:11908. Original Kegg Entry Description for “TNFRSF11A, CD265, FEO, LOH18CR1, ODFR, OFE, OPTB7, OSTS, PDB2, RANK, TRANCER”: tumor necrosis factor receptor superfamily, member 11a, NFKB activator
- TNFSF11: symbol qual_TNFSF11; KEGG hsa:8600; GeneID 8600; OMIM:602642; Ensembl ENSG00000120659; UniProt O14788 TNFSF11; UniProt Q5T9Y4; UniProt Q54A98; hgnc HGNC:11926. Original Kegg Entry Description for “TNFSF11, CD254, ODF, OPGL, OPTB2, RANKL, TRANCE, hRANKL2, sOdf”: tumor necrosis factor (ligand) superfamily, member 11
- CSF1: symbol qual_CSF1; KEGG hsa:1435; GeneID 1435; OMIM:120420; Ensembl ENSG00000184371; UniProt P09603 CSF1; hgnc HGNC:2432; EC 2.7.10.1. Original Kegg Entry Description for “CSF1, CSF-1, MCSF, MGC31930”: colony stimulating factor 1 (macrophage) (EC:2.7.10.1)
- TNFRSF11B: symbol qual_TNFRSF11B; KEGG hsa:4982; GeneID 4982; OMIM:602643; Ensembl ENSG00000164761; UniProt O00300 TNFRSF11B; hgnc HGNC:11909. Original Kegg Entry Description for “TNFRSF11B, MGC29565, OCIF, OPG, TR1”: tumor necrosis factor receptor superfamily, member 11b
- CYLD: symbol qual_CYLD; KEGG hsa:1540; GeneID 1540; OMIM:605018; Ensembl ENSG00000083799; UniProt Q9NQC7 CYLD; hgnc HGNC:2584; EC 3.1.2.15; EC 3.4.19.12. Original Kegg Entry Description for “CYLD, BRSS, CDMT, CYLD1, CYLDI, EAC, FLJ20180, FLJ31664, FLJ78684, KIAA0849, MFT, MFT1, SBS, TEM, USPL2”: cylindromatosis (turban tumor syndrome) (EC:3.4.19.12)
- GAB2: symbol qual_GAB2; KEGG hsa:9846; GeneID 9846; OMIM:606203; Ensembl ENSG00000033327; UniProt Q9UQC2 GAB2; hgnc HGNC:14458. Original Kegg Entry Description for “GAB2, KIAA0571”: GRB2-associated binding protein 2
- MAP3K14: symbol qual_MAP3K14; KEGG hsa:9020; GeneID 9020; OMIM:604655; Ensembl ENSG00000006062; UniProt Q99558 MAP3K14; hgnc HGNC:6853; EC 2.7.11.25. Original Kegg Entry Description for “MAP3K14, FTDCR1B, HS, HSNIK, NIK”: mitogen-activated protein kinase kinase kinase 14 (EC:2.7.11.25)
- CHUK: symbol qual_CHUK; KEGG hsa:1147; GeneID 1147; OMIM:600664; Ensembl ENSG00000213341; UniProt O15111 CHUK; hgnc HGNC:1974; EC 2.7.11.10. Original Kegg Entry Description for “CHUK, IKBKA, IKK-alpha, IKK1, IKKA, NFKBIKA, TCF16”: conserved helix-loop-helix ubiquitous kinase
- IKBKG: symbol qual_IKBKG; KEGG hsa:8517; GeneID 8517; OMIM:300248; Ensembl ENSG00000073009; UniProt Q9Y6K9 IKBKG; hgnc HGNC:5961. Original Kegg Entry Description for “IKBKG, AMCBX1, FIP-3, FIP3, Fip3p, IKK-gamma, IP, IP1, IP2, IPD2, NEMO”: inhibitor of kappa light polypeptide gene enhancer in B-cells, kinase gamma
- IKBKB: symbol qual_IKBKB; KEGG hsa:3551; GeneID 3551; OMIM:603258; Ensembl ENSG00000104365; UniProt O14920 IKBKB; UniProt B4E0U4 IKBKB; hgnc HGNC:5960; EC 2.7.11.10. Original Kegg Entry Description for “IKBKB, FLJ33771, FLJ36218, FLJ38368, FLJ40509, IKK-beta, IKK2, IKKB, MGC131801, NFKBIKB”: inhibitor of kappa light polypeptide gene enhancer in B-cells, kinase beta (EC:2.7.11.10)
- NFKBIA: symbol qual_NFKBIA; KEGG hsa:4792; GeneID 4792; OMIM:164008; Ensembl ENSG00000100906; UniProt P25963 NFKBIA; hgnc HGNC:7797. Original Kegg Entry Description for “NFKBIA, IKBA, MAD-3, NFKBI”: nuclear factor of kappa light polypeptide gene enhancer in B-cells inhibitor, alpha
- RELA: symbol qual_RELA; KEGG hsa:4790; KEGG hsa:5970; GeneID 4790; GeneID 5970; OMIM:164011; OMIM:164014; Ensembl ENSG00000109320; Ensembl ENSG00000173039. Original Kegg Entry Description for “NFKB1, DKFZp686C01211, EBP-1, KBF1, MGC54151, NF-kappa-B, NF-kappaB, NFKB-p105, NFKB-p50, NFkappaB, p105, p50”: nuclear factor of kappa light polypeptide gene enhancer in B-cells 1 Description for “RELA, MGC131774, NFKB3, p65”: v-rel reticuloendotheliosis viral oncogene homolog A (avian)
- MAP3K7: symbol qual_MAP3K7; KEGG hsa:6885; GeneID 6885; OMIM:602614; Ensembl ENSG00000135341; UniProt O43318 MAP3K7; hgnc HGNC:6859; EC 2.7.11.25. Original Kegg Entry Description for “MAP3K7, MEKK7, TAK1, TGF1a”: mitogen-activated protein kinase kinase kinase 7 (EC:2.7.11.25)
- TAB: symbol qual_TAB; KEGG hsa:10454; KEGG hsa:23118; GeneID 10454; GeneID 23118; OMIM:602615; OMIM:605101; Ensembl ENSG00000100324; Ensembl ENSG00000055208. Original Kegg Entry Description for “TAB1, 3'-Tab1, MAP3K7IP1, MGC57664”: TGF-beta activated kinase 1/MAP3K7 binding protein 1 Description for “TAB2, CHTD2, FLJ21885, KIAA0733, MAP3K7IP2”: TGF-beta activated kinase 1/MAP3K7 binding protein 2
- MAP2K6: symbol qual_MAP2K6; KEGG hsa:5608; GeneID 5608; OMIM:601254; Ensembl ENSG00000108984; UniProt P52564 MAP2K6; UniProt A8K3Y2; hgnc HGNC:6846; EC 2.7.12.2. Original Kegg Entry Description for “MAP2K6, MAPKK6, MEK6, MKK6, PRKMK6, SAPKK3”: mitogen-activated protein kinase kinase 6 (EC:2.7.12.2)
- MAP2K1: symbol qual_MAP2K1; KEGG hsa:5604; GeneID 5604; OMIM:176872; Ensembl ENSG00000169032; UniProt Q02750 MAP2K1; UniProt A4QPA9; hgnc HGNC:6840; EC 2.7.12.2. Original Kegg Entry Description for “MAP2K1, MAPKK1, MEK1, MKK1, PRKMK1”: mitogen-activated protein kinase kinase 1 (EC:2.7.12.2)
- MAPK: symbol qual_MAPK; KEGG hsa:5599; KEGG hsa:5601; KEGG hsa:5602; GeneID 5599; GeneID 5601; GeneID 5602; OMIM:601158; OMIM:602896. Original Kegg Entry Description for “MAPK8, JNK, JNK1, JNK1A2, JNK21B1/2, PRKM8, SAPK1”: mitogen-activated protein kinase 8 Description for “MAPK9, JNK-55, JNK2, JNK2A, JNK2ALPHA, JNK2B, JNK2BETA, PRKM9, SAPK, p54a, p54aSAPK”: mitogen-activated protein kinase 9 (EC:2.7.11.24) Description for “MAPK10, FLJ12099, FLJ33785, JNK3, JNK3A, MGC50974, PRKM10, p493F12, p54bSAPK”: mitogen-activated protein kinase 10 (EC:2.7.11.24)
- MAPK1: symbol qual_MAPK1; KEGG hsa:1432; KEGG hsa:5600; KEGG hsa:5603; KEGG hsa:6300; GeneID 1432; GeneID 5600; GeneID 5603; GeneID 6300. Original Kegg Entry Description for “MAPK14, CSBP, CSBP1, CSBP2, CSPB1, EXIP, Mxi2, PRKM14, PRKM15, RK, SAPK2A, p38, p38ALPHA”: mitogen-activated protein kinase 14 (EC:2.7.11.24) Description for “MAPK11, P38B, P38BETA2, PRKM11, SAPK2, SAPK2B, p38-2, p38Beta”: mitogen-activated protein kinase 11 (EC:2.7.11.24) Description for “MAPK13, MGC99536, PRKM13, SAPK4, p38delta”: mitogen-activated protein kinase 13 (EC:2.7.11.24) Description for “MAPK12, ERK3, ERK6, P38GAMMA, PRKM12, SAPK-3, SAPK3”: mitogen-activated protein kinase 12
- NFATC1: symbol qual_NFATC1; KEGG hsa:4772; GeneID 4772; OMIM:600489; Ensembl ENSG00000131196; UniProt O95644 NFATC1; UniProt B5B2M8 NFATC1; UniProt B5B2M5 NFATC1; UniProt B5B2M9 NFATC1. Original Kegg Entry Description for “NFATC1, MGC138448, NF-ATC, NFAT2, NFATc”: nuclear factor of activated T-cells, cytoplasmic, calcineurin-dependent 1
- IFNB1: symbol qual_IFNB1; KEGG hsa:3456; GeneID 3456; OMIM:147640; Ensembl ENSG00000171855; UniProt P01574 IFNB1; UniProt Q5VWC9 IFNB1; hgnc HGNC:5434. Original Kegg Entry Description for “IFNB1, IFB, IFF, IFNB, MGC96956”: interferon, beta 1, fibroblast
- IFNAR: symbol qual_IFNAR; KEGG hsa:3454; KEGG hsa:3455; GeneID 3454; GeneID 3455; OMIM:107450; OMIM:602376; Ensembl ENSG00000142166; Ensembl ENSG00000159110. Original Kegg Entry Description for “IFNAR1, AVP, IFN-alpha-REC, IFNAR, IFNBR, IFRC”: interferon (alpha, beta and omega) receptor 1 Description for “IFNAR2, IFN-R, IFN-alpha-REC, IFNABR, IFNARB”: interferon (alpha, beta and omega) receptor 2
- TYK2: symbol qual_TYK2; KEGG hsa:3716; KEGG hsa:7297; GeneID 3716; GeneID 7297; OMIM:147795; OMIM:176941; Ensembl ENSG00000162434; Ensembl ENSG00000105397. Original Kegg Entry Description for “JAK1, JAK1A, JAK1B, JTK3”: Janus kinase 1 (EC:2.7.10.2) Description for “TYK2, JTK1”: tyrosine kinase 2 (EC:2.7.10.2)
- STAT: symbol qual_STAT; KEGG hsa:6772; KEGG hsa:6773; GeneID 6772; GeneID 6773; OMIM:600555; OMIM:600556; Ensembl ENSG00000115415; Ensembl ENSG00000170581. Original Kegg Entry Description for “STAT1, CANDF7, DKFZp686B04100, ISGF-3, STAT91”: signal transducer and activator of transcription 1, 91kDa Description for “STAT2, ISGF-3, MGC59816, P113, STAT113”: signal transducer and activator of transcription 2, 113kDa
- IRF9: symbol qual_IRF9; KEGG hsa:10379; GeneID 10379; OMIM:147574; Ensembl ENSG00000213928; UniProt Q00978 IRF9; hgnc HGNC:6131. Original Kegg Entry Description for “IRF9, IRF-9, ISGF3, ISGF3G, p48”: interferon regulatory factor 9
- FYN: symbol qual_FYN; KEGG hsa:2534; KEGG hsa:3932; GeneID 2534; GeneID 3932; OMIM:137025; OMIM:153390; Ensembl ENSG00000010810; Ensembl ENSG00000182866. Original Kegg Entry Description for “FYN, MGC45350, SLK, SYN, p59-FYN”: FYN oncogene related to SRC, FGR, YES (EC:2.7.10.2) Description for “LCK, LSK, YT16, p56lck, pp58lck”: lymphocyte-specific protein tyrosine kinase (EC:2.7.10.2)
- PIK3: symbol qual_PIK3; KEGG hsa:23533; KEGG hsa:5290; KEGG hsa:5291; KEGG hsa:5293; KEGG hsa:5294; KEGG hsa:5295; KEGG hsa:5296; KEGG hsa:8503. Original Kegg Entry Description for “PIK3R5, F730038I15Rik, FLJ26116, FOAP-2, P101-PI3K, p101”: phosphoinositide-3-kinase, regulatory subunit 5 Description for “PIK3CA, MGC142161, MGC142163, PI3K, p110-alpha”: phosphoinositide-3-kinase, catalytic, alpha polypeptide Description for “PIK3CB, DKFZp779K1237, MGC133043, P110BETA, PI3K, PI3KBETA, PIK3C1”: phosphoinositide-3-kinase, catalytic, beta polypeptide (EC:2.7.1.153) Description for “PIK3CD, P110DELTA, PI3K, p110D”: phosphoinositide-3-kinase, catalytic, delta polypeptide (EC:2.7.1.153) Description for “PIK3CG, PI3CG, PI3K, PI3Kgamma, PIK3”: p
- AKT: symbol qual_AKT; KEGG hsa:10000; KEGG hsa:207; KEGG hsa:208; GeneID 10000; GeneID 207; GeneID 208; OMIM:611223; OMIM:164730. Original Kegg Entry Description for “AKT3, DKFZp434N0250, PKB-GAMMA, PKBG, PRKBG, RAC-PK-gamma, RAC-gamma, STK-2”: v-akt murine thymoma viral oncogene homolog 3 (protein kinase B, gamma) (EC:2.7.11.1) Description for “AKT1, AKT, MGC99656, PKB, PKB-ALPHA, PRKBA, RAC, RAC-ALPHA”: v-akt murine thymoma viral oncogene homolog 1 Description for “AKT2, PKBB, PKBBETA, PRKBB, RAC-BETA”: v-akt murine thymoma viral oncogene homolog 2
- IL1: symbol qual_IL1; KEGG hsa:3552; KEGG hsa:3553; GeneID 3552; GeneID 3553; OMIM:147760; OMIM:147720; Ensembl ENSG00000115008; Ensembl ENSG00000125538. Original Kegg Entry Description for “IL1A, IL-1A, IL1, IL1-ALPHA, IL1F1”: interleukin 1, alpha Description for “IL1B, IL-1, IL1-BETA, IL1F2”: interleukin 1, beta
- IL1R1: symbol qual_IL1R1; KEGG hsa:3554; GeneID 3554; OMIM:147810; Ensembl ENSG00000115594; UniProt P14778 IL1R1; hgnc HGNC:5993. Original Kegg Entry Description for “IL1R1, CD121A, D2S1473, IL-1R-alpha, IL1R, IL1RA, P80”: interleukin 1 receptor, type I
- IFNG: symbol qual_IFNG; KEGG hsa:3458; GeneID 3458; OMIM:147570; Ensembl ENSG00000111537; UniProt P01579 IFNG; hgnc HGNC:5438. Original Kegg Entry Description for “IFNG, IFG, IFI”: interferon, gamma
- IFNGR: symbol qual_IFNGR; KEGG hsa:3459; KEGG hsa:3460; GeneID 3459; GeneID 3460; OMIM:107470; OMIM:147569; Ensembl ENSG00000027697; Ensembl ENSG00000159128. Original Kegg Entry Description for “IFNGR1, CD119, FLJ45734, IFNGR”: interferon gamma receptor 1 Description for “IFNGR2, AF-1, IFGR2, IFNGT1”: interferon gamma receptor 2 (interferon gamma transducer 1)
- STAT1: symbol qual_STAT1; KEGG hsa:6772; GeneID 6772; OMIM:600555; Ensembl ENSG00000115415; UniProt P42224 STAT1; hgnc HGNC:11362. Original Kegg Entry Description for “STAT1, CANDF7, DKFZp686B04100, ISGF-3, STAT91”: signal transducer and activator of transcription 1, 91kDa
- FOS: symbol qual_FOS; KEGG hsa:2353; KEGG hsa:2354; KEGG hsa:2355; KEGG hsa:3725; KEGG hsa:3726; KEGG hsa:3727; KEGG hsa:8061; GeneID 2353. Original Kegg Entry Description for “FOS, AP-1, C-FOS, p55”: FBJ murine osteosarcoma viral oncogene homolog Description for “FOSB, AP-1, DKFZp686C0818, G0S3, GOS3, GOSB, MGC42291”: FBJ murine osteosarcoma viral oncogene homolog B Description for “FOSL2, FLJ23306, FRA2”: FOS-like antigen 2 Description for “JUN, AP-1, AP1, c-Jun”: jun proto-oncogene Description for “JUNB, AP-1”: jun B proto-oncogene Description for “JUND, AP-1”: jun D proto-oncogene Description for “FOSL1, FRA, FRA1, fra-1”: FOS-like antigen 1
- FCGR: symbol qual_FCGR; KEGG hsa:2209; KEGG hsa:2212; KEGG hsa:2213; KEGG hsa:2214; KEGG hsa:2215; KEGG hsa:9103; GeneID 2209; GeneID 2212. Original Kegg Entry Description for “FCGR1A, CD64, CD64A, FCRI, FLJ18345, IGFR1”: Fc fragment of IgG, high affinity Ia, receptor (CD64) Description for “FCGR2A, CD32, CD32A, CDw32, FCG2, FCGR2, FCGR2A1, FcGR, IGFR2, MGC23887, MGC30032”: Fc fragment of IgG, low affinity IIa, receptor (CD32) Description for “FCGR2B, CD32, CD32B, FCG2, FCGR2, IGFR2”: Fc fragment of IgG, low affinity IIb, receptor (CD32) Description for “FCGR3A, CD16, CD16A, FCG3, FCGR3, FCGRIII, FCR-10, FCRIII, FCRIIIA, IGFR3”: Fc fragment of IgG, low affinity IIIa, receptor (CD16a) Description for “FCGR3B, CD16, CD16b, FCG3, FCG
- TYROBP: symbol qual_TYROBP; KEGG hsa:7305; GeneID 7305; OMIM:604142; Ensembl ENSG00000011600; UniProt O43914 TYROBP; UniProt F5H389 TYROBP; hgnc HGNC:12449. Original Kegg Entry Description for “TYROBP, DAP12, KARAP, PLOSL”: TYRO protein tyrosine kinase binding protein
- TEC: symbol qual_TEC; KEGG hsa:695; KEGG hsa:7006; GeneID 695; GeneID 7006; OMIM:300300; OMIM:600583; Ensembl ENSG00000010671; Ensembl ENSG00000135605. Original Kegg Entry Description for “BTK, AGMX1, AT, ATK, BPK, IMD1, MGC126261, MGC126262, PSCTK1, XLA”: Bruton agammaglobulinemia tyrosine kinase Description for “TEC, MGC126760, MGC126762, PSCTK4”: tec protein tyrosine kinase (EC:2.7.10.2)
- SYK: symbol qual_SYK; KEGG hsa:6850; GeneID 6850; OMIM:600085; Ensembl ENSG00000165025; UniProt P43405 SYK; UniProt A8K4G2; hgnc HGNC:11491; EC 2.7.10.2. Original Kegg Entry Description for “SYK, DKFZp313N1010, FLJ25043, FLJ37489”: spleen tyrosine kinase
- LCP2: symbol qual_LCP2; KEGG hsa:29760; KEGG hsa:3937; GeneID 29760; GeneID 3937; OMIM:604515; OMIM:601603; Ensembl ENSG00000095585; Ensembl ENSG00000043462. Original Kegg Entry Description for “BLNK, AGM4, BASH, BLNK-S, LY57, MGC111051, SLP-65, SLP65, bca”: B-cell linker Description for “LCP2, SLP-76, SLP76”: lymphocyte cytosolic protein 2 (SH2 domain containing leukocyte protein of 76kDa)
- PLCG2: symbol qual_PLCG2; KEGG hsa:5336; GeneID 5336; OMIM:600220; Ensembl ENSG00000197943; UniProt P16885 PLCG2; hgnc HGNC:9066; EC 3.1.4.11. Original Kegg Entry Description for “PLCG2”: phospholipase C, gamma 2 (phosphatidylinositol-specific) (EC:3.1.4.11)
- Ins(1,4,5)P3: symbol qual_Ins145P3; KEGG C01245; CHEBI:16595. Original Kegg Entry Ins(1,4,5)P3 All given names: D-myo-Inositol 1,4,5-trisphosphate 1D-myo-Inositol 1,4,5-trisphosphate Inositol 1,4,5-trisphosphate Ins(1,4,5)P3 Formula: C6H15O15P3
- Ca2+: symbol qual_Ca2; KEGG C00076; CHEBI:29108. Original Kegg Entry Calcium ion All given names: Calcium cation Ca2+ Calcium(2+) Calcium ion Formula: Ca
- PPP3C: symbol qual_PPP3C; KEGG hsa:5530; KEGG hsa:5532; KEGG hsa:5533; GeneID 5530; GeneID 5532; GeneID 5533; OMIM:114105; OMIM:114106. Original Kegg Entry Description for “PPP3CA, CALN, CALNA, CALNA1, CCN1, CNA1, PPP2B”: protein phosphatase 3, catalytic subunit, alpha isozyme (EC:3.1.3.16) Description for “PPP3CB, CALNA2, CALNB, CNA2, PP2Bbeta”: protein phosphatase 3, catalytic subunit, beta isozyme (EC:3.1.3.16) Description for “PPP3CC, CALNA3, CNA3, PP2Bgamma”: protein phosphatase 3, catalytic subunit, gamma isozyme (EC:3.1.3.16)
- CAMK4: symbol qual_CAMK4; KEGG hsa:814; GeneID 814; OMIM:114080; Ensembl ENSG00000152495; UniProt Q16566 CAMK4; hgnc HGNC:1464; EC 2.7.11.17. Original Kegg Entry Description for “CAMK4, CaMK_IV, CaMK-GR, IV, MGC36771, caMK”: calcium/calmodulin-dependent protein kinase IV (EC:2.7.11.17)
- CREB1: symbol qual_CREB1; KEGG hsa:1385; GeneID 1385; OMIM:123810; Ensembl ENSG00000118260; UniProt P16220 CREB1; UniProt Q53X93; UniProt Q5U0J5; hgnc HGNC:2345. Original Kegg Entry Description for “CREB1, CREB, MGC9284”: cAMP responsive element binding protein 1
- FOS: symbol qual_FOS_1; KEGG hsa:2353; GeneID 2353; OMIM:164810; Ensembl ENSG00000170345; UniProt P01100 FOS; UniProt Q6FG41; hgnc HGNC:3796. Original Kegg Entry Description for “FOS, AP-1, C-FOS, p55”: FBJ murine osteosarcoma viral oncogene homolog
- CTSK: symbol qual_CTSK; KEGG hsa:1513; GeneID 1513; OMIM:601105; Ensembl ENSG00000143387; UniProt P43235 CTSK; UniProt Q6FHS6 CTSK; hgnc HGNC:2536; EC 3.4.22.38. Original Kegg Entry Description for “CTSK, CTS02, CTSO, CTSO1, CTSO2, MGC23107, PKND, PYCD”: cathepsin K (EC:3.4.22.38)
- ACP5: symbol qual_ACP5; KEGG hsa:54; GeneID 54; OMIM:171640; Ensembl ENSG00000102575; UniProt P13686 ACP5; hgnc HGNC:124; EC 3.1.3.2. Original Kegg Entry Description for “ACP5, MGC117378, SPENCDI, TRAP”: acid phosphatase 5, tartrate resistant (EC:3.1.3.2)
- CALCR: symbol qual_CALCR; KEGG hsa:799; GeneID 799; OMIM:114131; Ensembl ENSG00000004948; UniProt P30988 CALCR; UniProt A4D1G6 CALCR; UniProt F5H605 CALCR; hgnc HGNC:1440. Original Kegg Entry Description for “CALCR, CRT, CT-R, CTR, CTR1”: calcitonin receptor
- ITGB3: symbol qual_ITGB3; KEGG hsa:3690; GeneID 3690; OMIM:173470; Ensembl ENSG00000178852; UniProt P05106 ITGB3; hgnc HGNC:6156. Original Kegg Entry Description for “ITGB3, BDPLT2, CD61, GP3A, GPIIIa, GT”: integrin, beta 3 (platelet glycoprotein IIIa, antigen CD61)
- SPI1: symbol qual_SPI1; KEGG hsa:6688; GeneID 6688; OMIM:165170; Ensembl ENSG00000066336; UniProt P17947 SPI1; hgnc HGNC:11241. Original Kegg Entry Description for “SPI1, OF, PU.1, SFPI1, SPI-1, SPI-A”: spleen focus forming virus (SFFV) proviral integration oncogene spi1
- MITF: symbol qual_MITF; KEGG hsa:4286; GeneID 4286; OMIM:156845; Ensembl ENSG00000187098; UniProt O75030 MITF; UniProt B4DJL2 MITF; UniProt E9PFN0 MITF; UniProt Q8WYR3. Original Kegg Entry Description for “MITF, MI, WS2, WS2A, bHLHe32”: microphthalmia-associated transcription factor
- TNF: symbol qual_TNF; KEGG hsa:7124; GeneID 7124; OMIM:191160; Ensembl ENSG00000232810; UniProt P01375 TNF; UniProt C1K3N5; UniProt Q5STB3; hgnc HGNC:11892. Original Kegg Entry Description for “TNF, DIF, TNF-alpha, TNFA, TNFSF2”: tumor necrosis factor
- TNFRSF1A: symbol qual_TNFRSF1A; KEGG hsa:7132; GeneID 7132; OMIM:191190; Ensembl ENSG00000067182; UniProt P19438 TNFRSF1A; hgnc HGNC:11916. Original Kegg Entry Description for “TNFRSF1A, CD120a, FPF, MGC19588, TBP1, TNF-R, TNF-R-I, TNF-R55, TNFAR, TNFR1, TNFR55, TNFR60, p55, p55-R, p60”: tumor necrosis factor receptor superfamily, member 1A
- NFATC2: symbol qual_NFATC2; KEGG hsa:4773; GeneID 4773; OMIM:600490; Ensembl ENSG00000101096; UniProt Q13469 NFATC2; UniProt B5B2N9 NFATC2; UniProt B5B2N8 NFATC2; UniProt B5B2P3 NFATC2. Original Kegg Entry Description for “NFATC2, NFAT1, NFATP”: nuclear factor of activated T-cells, cytoplasmic, calcineurin-dependent 2
- Jak-STAT signaling pathway: symbol qual_JakSTAT_signaling_pathway; KEGG hsa04630; GO:0007259. Original Kegg Entry Jak-STAT signaling pathway - Homo sapiens (human)
- MAPK signaling pathway: symbol qual_MAPK_signaling_pathway; KEGG hsa04010. Original Kegg Entry MAPK signaling pathway - Homo sapiens (human)
- Calcium signaling pathway: symbol qual_Calcium_signaling_pathway; KEGG hsa04020; GO:0019722. Original Kegg Entry Calcium signaling pathway - Homo sapiens (human)
- SOCS: symbol qual_SOCS; KEGG hsa:8651; KEGG hsa:9021; GeneID 8651; GeneID 9021; OMIM:603597; OMIM:604176; Ensembl ENSG00000185338; Ensembl ENSG00000184557. Original Kegg Entry Description for “SOCS1, CIS1, CISH1, JAB, SOCS-1, SSI-1, SSI1, TIP3”: suppressor of cytokine signaling 1 Description for “SOCS3, ATOD4, CIS3, Cish3, MGC71791, SOCS-3, SSI-3, SSI3”: suppressor of cytokine signaling 3
- FHL2: symbol qual_FHL2; KEGG hsa:2274; GeneID 2274; OMIM:602633; Ensembl ENSG00000115641; UniProt Q14192 FHL2; UniProt Q2XQU9; UniProt Q6I9R8; hgnc HGNC:3703. Original Kegg Entry Description for “FHL2, AAG11, DRAL, FHL-2, SLIM-3, SLIM3”: four and a half LIM domains 2
- PPARG: symbol qual_PPARG; KEGG hsa:5468; GeneID 5468; OMIM:601487; Ensembl ENSG00000132170; UniProt P37231 PPARG; UniProt D2KUA6; hgnc HGNC:9236. Original Kegg Entry Description for “PPARG, CIMT1, GLM1, NR1C3, PPARG1, PPARG2, PPARgamma”: peroxisome proliferator-activated receptor gamma
- TGFB: symbol qual_TGFB; KEGG hsa:7040; KEGG hsa:7042; GeneID 7040; GeneID 7042; OMIM:190180; OMIM:190220; Ensembl ENSG00000105329; Ensembl ENSG00000092969. Original Kegg Entry Description for “TGFB1, CED, DPD1, LAP, TGFB, TGFbeta”: transforming growth factor, beta 1 Description for “TGFB2, MGC116892, TGF-beta2”: transforming growth factor, beta 2
- TGFBR: symbol qual_TGFBR; KEGG hsa:7046; KEGG hsa:7048; GeneID 7046; GeneID 7048; OMIM:190181; OMIM:190182; Ensembl ENSG00000106799; Ensembl ENSG00000163513. Original Kegg Entry Description for “TGFBR1, AAT5, ACVRLK4, ALK-5, ALK5, LDS1A, LDS2A, MSSE, SKR4, TGFR-1”: transforming growth factor, beta receptor 1 (EC:2.7.11.30) Description for “TGFBR2, AAT3, FAA3, LDS1B, LDS2B, MFS2, RIIC, TAAD2, TGFR-2, TGFbeta-RII”: transforming growth factor, beta receptor II (70/80kDa)
- RELB: symbol qual_RELB; KEGG hsa:4791; KEGG hsa:5971; GeneID 4791; GeneID 5971; OMIM:164012; OMIM:604758; Ensembl ENSG00000077150; Ensembl ENSG00000104856. Original Kegg Entry Description for “NFKB2, H2TF1, LYT-10, LYT10, p52”: nuclear factor of kappa light polypeptide gene enhancer in B-cells 2 (p49/p100) Description for “RELB, I-REL, IREL, REL-B”: v-rel reticuloendotheliosis viral oncogene homolog B
- SQSTM1: symbol qual_SQSTM1; KEGG hsa:8878; GeneID 8878; OMIM:601530; Ensembl ENSG00000161011; UniProt Q13501 SQSTM1; hgnc HGNC:11280. Original Kegg Entry Description for “SQSTM1, A170, OSIL, PDB3, ZIP3, p60, p62, p62B”: sequestosome 1
- GRB2: symbol qual_GRB2; KEGG hsa:2885; GeneID 2885; OMIM:108355; Ensembl ENSG00000177885; UniProt P62993 GRB2; UniProt B0LPF3; hgnc HGNC:4566. Original Kegg Entry Description for “GRB2, ASH, EGFRBP-GRB2, Grb3-3, MST084, MSTP084, NCKAP2”: growth factor receptor-bound protein 2
- MAPK: symbol qual_MAPK_1; KEGG hsa:5594; KEGG hsa:5595; GeneID 5594; GeneID 5595; OMIM:176948; OMIM:601795; Ensembl ENSG00000100030; Ensembl ENSG00000102882. Original Kegg Entry Description for “MAPK1, ERK, ERK2, ERT1, MAPK2, P42MAPK, PRKM1, PRKM2, p38, p40, p41, p41mapk”: mitogen-activated protein kinase 1 Description for “MAPK3, ERK-1, ERK1, ERT2, HS44KDAP, HUMKER1A, MGC20180, P44ERK1, P44MAPK, PRKM3, p44-ERK1, p44-MAPK”: mitogen-activated protein kinase 3
- MAP2K7: symbol qual_MAP2K7; KEGG hsa:5609; GeneID 5609; OMIM:603014; Ensembl ENSG00000076984; UniProt O14733 MAP2K7; hgnc HGNC:6847; EC 2.7.12.2. Original Kegg Entry Description for “MAP2K7, Jnkk2, MAPKK7, MKK7, PRKMK7”: mitogen-activated protein kinase kinase 7 (EC:2.7.12.2)
- RAC1: symbol qual_RAC1; KEGG hsa:5879; GeneID 5879; OMIM:602048; Ensembl ENSG00000136238; UniProt P63000 RAC1; UniProt A4D2P1; UniProt A4D2P0; hgnc HGNC:9801. Original Kegg Entry Description for “RAC1, MGC111543, Rac-1, TC-25, p21-Rac1”: ras-related C3 botulinum toxin substrate 1 (rho family, small GTP binding protein Rac1)
- NOX3: symbol qual_NOX3; KEGG hsa:1535; KEGG hsa:1536; KEGG hsa:27035; KEGG hsa:4688; KEGG hsa:4689; KEGG hsa:50508; KEGG hsa:653361; GeneID 1535. Original Kegg Entry Description for “CYBA, p22-PHOX”: cytochrome b-245, alpha polypeptide Description for “CYBB, AMCBX2, CGD, GP91-1, GP91-PHOX, GP91PHOX, NOX2, p91-PHOX”: cytochrome b-245, beta polypeptide Description for “NOX1, GP91-2, MOX1, NOH-1, NOH1”: NADPH oxidase 1 Description for “NCF2, FLJ93058, NCF-2, NOXA2, P67-PHOX, P67PHOX”: neutrophil cytosolic factor 2 Description for “NCF4, MGC3810, NCF, P40PHOX, SH3PXD4”: neutrophil cytosolic factor 4, 40kDa Description for “NOX3, GP91-3, MOX-2”: NADPH oxidase 3 Description for “NCF1, FLJ79451, NCF1A, NOXO2, SH3PXD1A, p47phox”: neutrophil cyt
- H2O2: symbol qual_H2O2; KEGG C00027; CHEBI:16240. Original Kegg Entry Oxydol All given names: Hydrogen peroxide H2O2 Oxydol Formula: H2O2
- LILRB1: symbol qual_LILRB1; KEGG hsa:10288; KEGG hsa:10859; KEGG hsa:10990; KEGG hsa:11006; KEGG hsa:11024; KEGG hsa:11025; KEGG hsa:11026; KEGG hsa:11027. Original Kegg Entry Description for “LILRB2, CD85D, ILT4, LILRA6, LIR-2, LIR2, MIR-10, MIR10”: leukocyte immunoglobulin-like receptor, subfamily B (with TM and ITIM domains), member 2 Description for “LILRB1, CD85, CD85J, FLJ37515, ILT2, LIR-1, LIR1, MIR-7, MIR7”: leukocyte immunoglobulin-like receptor, subfamily B (with TM and ITIM domains), member 1 Description for “LILRB5, CD85C, LIR-8, LIR8”: leukocyte immunoglobulin-like receptor, subfamily B (with TM and ITIM domains), member 5 Description for “LILRB4, CD85K, HM18, ILT3, LILRB5, LIR-5, LIR5”: leukocyte immunoglobulin-like receptor, subfa
- SIRPG: symbol qual_SIRPG; KEGG hsa:10326; KEGG hsa:140885; KEGG hsa:54209; KEGG hsa:55423; GeneID 10326; GeneID 140885; GeneID 54209; GeneID 55423. Original Kegg Entry Description for “SIRPB1, CD172b, DKFZp686A05192, FLJ26614, SIRP-BETA-1”: signal-regulatory protein beta 1 Description for “SIRPA, BIT, CD172A, MFR, MYD-1, P84, PTPNS1, SHPS1, SIRP”: signal-regulatory protein alpha (EC:3.1.3.48) Description for “TREM2, TREM-2, Trem2a, Trem2b, Trem2c”: triggering receptor expressed on myeloid cells 2 Description for “SIRPG, CD172g, FLJ42230, SIRP-B2, SIRPB2, SIRPgamma, bA77C3.1”: signal-regulatory protein gamma
- undefined: symbol qual_undefined; KEGG hsa:6885; KEGG hsa:10454; KEGG hsa:23118. Original Kegg Entry This species is a group, consisting of 2 components: MAP3K7 TAB

Logical rules
- CSF1R: 
   inputs: CSF1 (activates)
- GRB2: 
   inputs: CSF1R (activates)
- MAPK (qual_MAPK_1): 
   inputs: GRB2 (activates)
- PIK3: 
   inputs: CSF1R (activates)
- AKT: 
   inputs: PIK3 (activates)
- IFNGR: 
   inputs: IFNG (activates)
- STAT1: 
   inputs: IFNGR (activates)
- IL1R1: 
   inputs: IL1 (activates)
- TRAF: 
   inputs: IL1R1 (activates)
- TNFRSF1A: 
   inputs: TNF (activates)
- TRAF: 
   inputs: TNFRSF1A (activates)
- TGFBR: 
   inputs: TGFB (activates)
- TNFRSF11A: 
   inputs: TNFSF11 (activates)
- TRAF: 
   inputs: TNFRSF11A (activates)
- undefined: 
   inputs: TRAF (activates)
- RELA: 
   inputs: NFKBIA (regulates)
- FYN: 
   inputs: TRAF (regulates)
- PIK3: 
   inputs: FYN (activates)
- undefined: 
   inputs: TRAF (activates)
- TRAF: 
   inputs: CYLD (inhibits)
- SQSTM1: 
   inputs: CYLD (regulates)
- TRAF: 
   inputs: SQSTM1 (regulates)
- TRAF: 
   inputs: FHL2 (inhibits)
- GAB2: 
   inputs: TRAF (regulates)
- MAPK1: 
   inputs: MAP2K6 (activates)
- MAPK (qual_MAPK): 
   inputs: MAP2K7 (activates)
- RAC1: 
   inputs: TRAF (activates)
- NOX3: 
   inputs: RAC1 (activates)
- MAPK1: 
   inputs: H2O2 (activates)
- MAPK (qual_MAPK): 
   inputs: H2O2 (activates)
- TEC: 
   inputs: TNFRSF11A (activates)
- PLCG2: 
   inputs: TEC (activates)
- PPP3C: 
   inputs: PLCG2 (activates)
- CAMK4: 
   inputs: PLCG2 (activates)
- NFATC1: 
   inputs: PPP3C (activates)
- PLCG2: 
   inputs: GAB2 (regulates)
- PLCG2: 
   inputs: LCP2 (regulates)
- LCP2: 
   inputs: SYK (activates)
- SYK: 
   inputs: undefined (regulates)
- SYK: 
   inputs: undefined (regulates)
- FCGR: 
   inputs: TNFRSF11A (activates)
- TYROBP: 
   inputs: TNFRSF11A (activates)
- IFNAR: 
   inputs: IFNB1 (activates)
- TYK2: 
   inputs: IFNAR (regulates)
- IRF9: 
   inputs: STAT (regulates)
- TYK2: 
   inputs: SOCS (regulates)
- TNFSF11: 
   inputs: TNFRSF11B (inhibits)
- LCP2: 
   inputs: TEC (regulates)
- FOS (qual_FOS_1): 
   inputs: IRF9 (inhibits)
- TRAF: 
   inputs: STAT1 (inhibits)
- undefined: 
   inputs: MAP3K7 (activates)
- MAP2K1: 
   inputs: MAP3K7 (activates)
- MAP2K6: 
   inputs: MAP3K7 (activates)
- MAP2K7: 
   inputs: MAP3K7 (activates)
- CREB1: 
   inputs: CAMK4 (activates)
- NFKBIA: 
   inputs: IKBKB (activates)
- FOS (qual_FOS): 
   inputs: MAPK1 (activates)
- FOS (qual_FOS): 
   inputs: MAPK (qual_MAPK) (activates)
- STAT: 
   inputs: TYK2 (activates)
- RELB: 
   inputs: CHUK (activates)